Chromatin organisation > nucleosome remodeling > INO80 chromatin remodeling complex
Aegilops tauschii, MapMan bin assignment (PLAZA 5.0)

Identifier: 12.4.3
Parent bin: Chromatin organisation > nucleosome remodeling
Child terms with annotated genes: Chromatin organisation > nucleosome remodeling > INO80 chromatin remodeling complex > ATPase component Ino80 (1); Chromatin organisation > nucleosome remodeling > INO80 chromatin remodeling complex > component ARP5 (1); Chromatin organisation > nucleosome remodeling > INO80 chromatin remodeling complex > component ARP8 (1); Chromatin organisation > nucleosome remodeling > INO80 chromatin remodeling complex > component IES6 (1); Chromatin organisation > nucleosome remodeling > INO80 chromatin remodeling complex > component IES2 (2)

Chromatin organisation > nucleosome remodeling > INO80 chromatin remodeling complex > ATPase component Ino80 (1):
- AET4Gv20374500

Chromatin organisation > nucleosome remodeling > INO80 chromatin remodeling complex > component ARP5 (1):
AET3Gv20147500

Chromatin organisation > nucleosome remodeling > INO80 chromatin remodeling complex > component ARP8 (1):
- AET2Gv21182800

Chromatin organisation > nucleosome remodeling > INO80 chromatin remodeling complex > component IES6 (1):
AET2Gv20128300

Chromatin organisation > nucleosome remodeling > INO80 chromatin remodeling complex > component IES2 (2):
AET5Gv21082300, AET5Gv20241300
